Organism: Roseovarius aestuarii. Proteins placed by automatic annotation (unreviewed entries).

Sub-pathway: phosphatidylglycerol from CDP-diacylglycerol
Step 2 of 2: phosphatidylglycerophosphatase (EC 3.1.3.27). Genes: pgpA (ROA7745_01938, A0A1X7BR95)
  a 1,2-diacyl-sn-glycero-3-phospho-(1'-sn-glycero-3'-phosphate) + H2O = a 1,2-diacyl-sn-glycero-3-phospho-(1'-sn-glycerol) + phosphate [RHEA:33751]

Pathway: phosphatidylglycerol biosynthesis (phospholipid metabolism) in Roseovarius aestuarii.
